IMP biosynthesis via de novo pathway in Mucor ambiguus

Class: Purine metabolism. Proteins placed by automatic annotation (unreviewed entries).

Sub-pathway: IMP from 5-formamido-1-(5-phospho-D-ribosyl)imidazole-4-carboxamide
Step 1 of 1: IMP cyclohydrolase (EC 3.5.4.10); phosphoribosylaminoimidazolecarboxamide formyltransferase (EC 2.1.2.3). Genes: MAM1_0093c04975 (A0A0C9MDV1)
  IMP + H2O = 5-formamido-1-(5-phospho-D-ribosyl)imidazole-4-carboxamide [RHEA:18445]
  (6R)-10-formyltetrahydrofolate + 5-amino-1-(5-phospho-beta-D-ribosyl)imidazole-4-carboxamide = 5-formamido-1-(5-phospho-D-ribosyl)imidazole-4-carboxamide + (6S)-5,6,7,8-tetrahydrofolate [RHEA:22192]

Sub-pathway: N(1)-(5-phospho-D-ribosyl)glycinamide from 5-phospho-alpha-D-ribose 1-diphosphate
Step 1 of 2: amidophosphoribosyltransferase (EC 2.4.2.14). Genes: MAM1_0168c07086 (A0A0C9MAL6), MAM1_0144d06487 (A0A0C9MU99)
  5-phospho-beta-D-ribosylamine + L-glutamate + diphosphate = 5-phospho-alpha-D-ribose 1-diphosphate + L-glutamine + H2O [RHEA:14905]

Sub-pathway: N(2)-formyl-N(1)-(5-phospho-D-ribosyl)glycinamide from N(1)-(5-phospho-D-ribosyl)glycinamide (10-formyl THF route)
Step 1 of 1: phosphoribosylglycinamide formyltransferase 1 (EC 2.1.2.2). Genes: MAM1_0066c03978 (A0A0C9MR70)
  N(1)-(5-phospho-beta-D-ribosyl)glycinamide + (6R)-10-formyltetrahydrofolate = N(2)-formyl-N(1)-(5-phospho-beta-D-ribosyl)glycinamide + (6S)-5,6,7,8-tetrahydrofolate + H(+) [RHEA:15053]

Sub-pathway: 5-amino-1-(5-phospho-D-ribosyl)imidazole from N(2)-formyl-N(1)-(5-phospho-D-ribosyl)glycinamide
Step 1 of 2: phosphoribosylformylglycinamidine synthase (EC 6.3.5.3). Genes: MAM1_0553d10899 (A0A0C9LYU5)
  N(2)-formyl-N(1)-(5-phospho-beta-D-ribosyl)glycinamide + L-glutamine + ATP + H2O = 2-formamido-N(1)-(5-O-phospho-beta-D-ribosyl)acetamidine + L-glutamate + ADP + phosphate + H(+) [RHEA:17129]
Step 2 of 2: phosphoribosylformylglycinamidine cyclo-ligase (EC 6.3.3.1); phosphoribosylamine--glycine ligase (EC 6.3.4.13). Genes: MAM1_0040d02894 (A0A0C9M3B4)
  2-formamido-N(1)-(5-O-phospho-beta-D-ribosyl)acetamidine + ATP = 5-amino-1-(5-phospho-beta-D-ribosyl)imidazole + ADP + phosphate + H(+) [RHEA:23032]
  5-phospho-beta-D-ribosylamine + glycine + ATP = N(1)-(5-phospho-beta-D-ribosyl)glycinamide + ADP + phosphate + H(+) [RHEA:17453]

Sub-pathway: 5-amino-1-(5-phospho-D-ribosyl)imidazole-4-carboxylate from 5-amino-1-(5-phospho-D-ribosyl)imidazole (carboxylase route)
Step 1 of 1: phosphoribosylaminoimidazole carboxylase (EC 4.1.1.21). Genes: MAM1_0092d04925 (A0A0C9MDQ9)
  5-amino-1-(5-phospho-D-ribosyl)imidazole-4-carboxylate + H(+) = 5-amino-1-(5-phospho-beta-D-ribosyl)imidazole + CO2 [RHEA:10792]

Sub-pathway: 5-amino-1-(5-phospho-D-ribosyl)imidazole-4-carboxamide from 5-amino-1-(5-phospho-D-ribosyl)imidazole-4-carboxylate
Step 2 of 2: adenylosuccinate lyase (EC 4.3.2.2). Genes: MAM1_0818d11274 (A0A0C9NA97)
  (2S)-2-[5-amino-1-(5-phospho-beta-D-ribosyl)imidazole-4-carboxamido]succinate = 5-amino-1-(5-phospho-beta-D-ribosyl)imidazole-4-carboxamide + fumarate [RHEA:23920]
  N(6)-(1,2-dicarboxyethyl)-AMP = fumarate + AMP [RHEA:16853]

Not placed at a step:
Other members. Genes: MAM1_0196c07760 (A0A0C9N117)
